A KEGG organism pathway
Organism: Corynebacterium aquilae (Prokaryotes > Bacteria > Actinomycetota > Corynebacterium)
The steps and any description are KEGG's general ones. This genome's genes are matched to them by orthology.

Reactions
* 2-Oxo-3-hydroxy-4-phosphobutanoate <=> O-Phospho-4-hydroxy-L-threonine. O-Phospho-4-hydroxy-L-threonine + 2-Oxoglutarate <=> 2-Oxo-3-hydroxy-4-phosphobutanoate + L-Glutamate (R05085, EC 2.6.1.52). Catalysed by phosphoserine aminotransferase: CAQU_03585.
* D-Ribose 5-phosphate + D-Glyceraldehyde 3-phosphate + L-Glutamine => Pyridoxal phosphate. D-Ribose 5-phosphate + D-Glyceraldehyde 3-phosphate + L-Glutamine <=> Pyridoxal phosphate + L-Glutamate + 3 H2O + Orthophosphate (R10089, EC 4.3.3.6). Catalysed by pyridoxal 5'-phosphate synthase pdxS subunit: CAQU_07105; pyridoxal 5'-phosphate synthase pdxT subunit: CAQU_07095.
* O-Phospho-4-hydroxy-L-threonine => 4-Hydroxy-L-threonine. O-Phospho-4-hydroxy-L-threonine + H2O <=> 4-Hydroxy-L-threonine + Orthophosphate (R05086, EC 4.2.3.1). Catalysed by threonine synthase: CAQU_05120.

The pathway described above: Vitamin B6 metabolism - Corynebacterium aquilae
KEGG pathway caqu00750
Class: Metabolism > Metabolism of cofactors and vitamins

Modules complete in this genome
* Pyridoxal phosphate biosynthesis, R5P + glyceraldehyde-3P + glutamine => pyridoxal-P (M00916)
